Glycerophospholipid metabolism in Halomonas nitroreducens

Class: Membrane lipid metabolism. Proteins placed by automatic annotation (unreviewed entries).

Member: glycerol-3-phosphate dehydrogenase [NAD(P)(+)] (EC 1.1.1.94); glycerol-3-phosphate dehydrogenase (NAD(+)) (EC 1.1.1.8). Genes: gpsA (EKG36_19415, A0A3S0K049)
  sn-glycerol 3-phosphate + NAD(+) = dihydroxyacetone phosphate + NADH + H(+) [RHEA:11092]
  sn-glycerol 3-phosphate + NADP(+) = dihydroxyacetone phosphate + NADPH + H(+) [RHEA:11096]
